Organism: Macaca mulatta

Receptors in cell-cell communication lists:
1. TNFRSF13B: listed by ConnectomeDB2025; inferred from the human pair; PMID 10801128, 10956646
2. TNFRSF13C: listed by ConnectomeDB2025; inferred from the human pair; PMID 11509692, 12721620
3. TNFRSF17: listed by ConnectomeDB2025; inferred from the human pair; PMID 10801128, 10908663, 10973284

Ligand: TNFSF13B